L-methionine biosynthesis via de novo pathway in Allostigmatella aurantiaca DW4/3-1

Class: Amino-acid biosynthesis. Proteins placed by automatic annotation (unreviewed entries).

Sub-pathway: L-homoserine from L-aspartate
Step 1 of 3: aspartate kinase (EC 2.7.2.4). Genes: STAUR_5666 (E3FUB0), lysC (STAUR_3223, E3FWW4), STAUR_3991 (Q08PK2), STAUR_6101 (Q08U33)
  L-aspartate + ATP = 4-phospho-L-aspartate + ADP [RHEA:23776]
Step 3 of 3: homoserine dehydrogenase (EC 1.1.1.3). Genes: STAUR_4601 (E3FYR8)
  L-homoserine + NADP(+) = L-aspartate 4-semialdehyde + NADPH + H(+) [RHEA:15761]

Sub-pathway: L-methionine from L-homocysteine (MetH route)
Step 1 of 1: methionine synthase (EC 2.1.1.13). Genes: metH (STAUR_2788, Q08RV5)
  (6S)-5-methyl-5,6,7,8-tetrahydrofolate + L-homocysteine = (6S)-5,6,7,8-tetrahydrofolate + L-methionine [RHEA:11172]

Sub-pathway: O-acetyl-L-homoserine from L-homoserine
Step 1 of 1: homoserine O-acetyltransferase (EC 2.3.1.31); homoserine dehydrogenase (EC 1.1.1.3). Genes: metXA (STAUR_7264, E3G0S2)
  L-homoserine + acetyl-CoA = O-acetyl-L-homoserine + CoA [RHEA:13701]
  L-homoserine + NAD(+) = L-aspartate 4-semialdehyde + NADH + H(+) [RHEA:15757]
  L-homoserine + NADP(+) = L-aspartate 4-semialdehyde + NADPH + H(+) [RHEA:15761]

Not placed at a step:
Other members. Genes: asd (STAUR_5040, Q08QG0)
